TCA cycle, glyoxylate bypass in Desulfoluna limicola ASN36

Genome GCF_021654575.1 (Thermodesulfobacteriota); 1 of 2 orthologous groups present.

- AceB, Malate synthase (COG2225; EC 2.3.3.9): L6434_RS03800 (WP_236891433.1, 732 aa)
Not found in this genome: AceA (COG2224)
